Glycerol degradation via glycerol kinase pathway in Paenibacillus rigui

Class: Polyol metabolism. Proteins placed by automatic annotation (unreviewed entries).

Sub-pathway: sn-glycerol 3-phosphate from glycerol
Step 1 of 1: glycerol kinase (EC 2.7.1.30). Genes: glpK (CF651_06380, A0A229UV89)
  glycerol + ATP = sn-glycerol 3-phosphate + ADP + H(+) [RHEA:21644]

Sub-pathway: glycerone phosphate from sn-glycerol 3-phosphate (anaerobic route)
Step 1 of 1: glycerol-3-phosphate dehydrogenase (EC 1.1.5.3). Genes: CF651_06375 (A0A229UV31)
  a quinone + sn-glycerol 3-phosphate = dihydroxyacetone phosphate + a quinol [RHEA:18977]
